L-proline biosynthesis in Nocardiopsis sinuspersici

Class: Amino-acid biosynthesis. Proteins placed by automatic annotation (unreviewed entries).

Sub-pathway: L-glutamate 5-semialdehyde from L-glutamate
Step 1 of 2: glutamate 5-kinase (EC 2.7.2.11). Genes: proB (NOSIN_15370, A0A1V3C2I1)
  L-glutamate + ATP = L-glutamyl 5-phosphate + ADP [RHEA:14877]
Step 2 of 2: glutamate-5-semialdehyde dehydrogenase (EC 1.2.1.41). Genes: proA (NOSIN_15325, A0A1V3C2N9)
  L-glutamate 5-semialdehyde + phosphate + NADP(+) = L-glutamyl 5-phosphate + NADPH + H(+) [RHEA:19541]

Sub-pathway: L-proline from L-glutamate 5-semialdehyde
Step 1 of 1: pyrroline-5-carboxylate reductase (EC 1.5.1.2). Genes: proC (NOSIN_24625, A0A1V3C8A9)
  L-proline + NAD(+) = (S)-1-pyrroline-5-carboxylate + NADH + 2 H(+) [RHEA:14105]
  L-proline + NADP(+) = (S)-1-pyrroline-5-carboxylate + NADPH + 2 H(+) [RHEA:14109]

Not placed at a step:
Other members. Genes: NOSIN_02990 (A0A1V3BXD0)
